Organism: Dioscorea dumetorum
Source: MapMan bin assignment (PLAZA 5.0)

Ion-chelate reductase (10):
DDU283G0020 DDU469G0364 DDU273G0391 DDU556G0779 DDU864G0006 DDU770G0006 DDU864G0010 DDU556G1068 DDU145G0021 DDU273G0005

MapMan bin: Nutrient uptake > metal homeostasis > reduction-based strategy uptake
Identifier: 25.4.1
Parent bin: Nutrient uptake > metal homeostasis
Child terms with annotated genes: Nutrient uptake > metal homeostasis > reduction-based strategy uptake > metal ion-chelate reductase (FRO) (10)
